# MORC3
Organism: Homo sapiens
Evidence: text mining, prediction, high-throughput screens or automatic expansion of pathway diagrams; not curated as such by hand
Identifier: Q14149
Protein name: MORC family CW-type zinc finger protein 3

Text-mined or predicted regulation:
Transcription factors without a cited paper, each regulates transcription of MORC3: CEBPA, CTCF, ETS1, FOS, FOXA1, GATA3, MITF, SOX2, STAT1, TFAP2C [PAZAR, DoRothEA confidence D]; ZNF766 [ReMap, DoRothEA confidence D]